Ribosome biogenesis in eukaryotes - Burkholderia arboris
KEGG pathway bari03008
Organism: Burkholderia arboris (Prokaryotes > Bacteria > Betaproteobacteria > Burkholderia)
Genes are placed on KEGG's reference pathway by orthology. The organism may not use every step.
Class: Genetic Information Processing > Translation

[Genes]
  rnc (NLX30_05775): ribonuclease III [K03685; EC 3.1.26.3]
  orn (NLX30_05490): oligoribonuclease [K13288; EC 3.1.-.-]
